Peptidoglycan biosynthesis in Thalassotalea piscium

Class: Cell wall biogenesis. Proteins placed by automatic annotation (unreviewed entries).

Member: D-alanine--D-alanine ligase (EC 6.3.2.4). Genes: ddl (HNQ55_000230, A0A7X0TS47)
  2 D-alanine + ATP = D-alanyl-D-alanine + ADP + phosphate + H(+) [RHEA:11224]
Member: UDP-N-acetylmuramate dehydrogenase (EC 1.3.1.98). Genes: murB (HNQ55_001419, A0A7X0NG99)
  UDP-N-acetyl-alpha-D-muramate + NADP(+) = UDP-N-acetyl-3-O-(1-carboxyvinyl)-alpha-D-glucosamine + NADPH + H(+) [RHEA:12248]
Member: glutamate racemase (EC 5.1.1.3). Genes: murI (HNQ55_002708, A0A7X0NIS7)
  L-glutamate = D-glutamate [RHEA:12813]
Member: UDP-N-acetylmuramoyl-L-alanine--D-glutamate ligase (EC 6.3.2.9). Genes: murD (HNQ55_000226, A0A7X0NE45)
  UDP-N-acetyl-alpha-D-muramoyl-L-alanine + D-glutamate + ATP = UDP-N-acetyl-alpha-D-muramoyl-L-alanyl-D-glutamate + ADP + phosphate + H(+) [RHEA:16429]
Member: UDP-N-acetylglucosamine 1-carboxyvinyltransferase (EC 2.5.1.7). Genes: murA (HNQ55_002253, A0A7X0NHT4)
  phosphoenolpyruvate + UDP-N-acetyl-alpha-D-glucosamine = UDP-N-acetyl-3-O-(1-carboxyvinyl)-alpha-D-glucosamine + phosphate [RHEA:18681]
Member: UDP-N-acetylmuramate--L-alanine ligase (EC 6.3.2.8). Genes: murC (HNQ55_000229, A0A7X0TS68)
  UDP-N-acetyl-alpha-D-muramate + L-alanine + ATP = UDP-N-acetyl-alpha-D-muramoyl-L-alanine + ADP + phosphate + H(+) [RHEA:23372]
Member: UDP-N-acetylmuramoyl-L-alanyl-D-glutamate--2,6-diaminopimelate ligase (EC 6.3.2.13). Genes: murE (HNQ55_000223, A0A7X0NE26)
  UDP-N-acetyl-alpha-D-muramoyl-L-alanyl-D-glutamate + meso-2,6-diaminopimelate + ATP = UDP-N-acetyl-alpha-D-muramoyl-L-alanyl-gamma-D-glutamyl-meso-2,6-diaminopimelate + ADP + phosphate + H(+) [RHEA:23676]
Member: peptidoglycan glycosyltransferase (EC 2.4.99.28). Genes: mrdB (HNQ55_000340, A0A7X0NEJ8), HNQ55_002322 (A0A7X0NI52), HNQ55_003174 (A0A7X0NJV1), ftsW (HNQ55_000227, A0A7X0TS41)
  [GlcNAc-(1->4)-Mur2Ac(oyl-L-Ala-gamma-D-Glu-L-Lys-D-Ala-D-Ala)](n)-di-trans,octa-cis-undecaprenyl diphosphate + beta-D-GlcNAc-(1->4)-Mur2Ac(oyl-L-Ala-gamma-D-Glu-L-Lys-D-Ala-D-Ala)-di-trans,octa-cis-undecaprenyl diphosphate = [GlcNAc-(1->4)-Mur2Ac(oyl-L-Ala-gamma-D-Glu-L-Lys-D-Ala-D-Ala)](n+1)-di-trans,octa-cis-undecaprenyl diphosphate + di-trans,octa-cis-undecaprenyl diphosphate + H(+) [RHEA:23708]
Member: UDP-N-acetylmuramoyl-tripeptide--D-alanyl-D-alanine ligase (EC 6.3.2.10). Genes: murF (HNQ55_000224, A0A7X0NE32)
  D-alanyl-D-alanine + UDP-N-acetyl-alpha-D-muramoyl-L-alanyl-gamma-D-glutamyl-meso-2,6-diaminopimelate + ATP = UDP-N-acetyl-alpha-D-muramoyl-L-alanyl-gamma-D-glutamyl-meso-2,6-diaminopimeloyl-D-alanyl-D-alanine + ADP + phosphate + H(+) [RHEA:28374]
Member: phospho-N-acetylmuramoyl-pentapeptide-transferase (EC 2.7.8.13). Genes: mraY (HNQ55_000225, A0A7X0NE35)
  UDP-N-acetyl-alpha-D-muramoyl-L-alanyl-gamma-D-glutamyl-meso-2,6-diaminopimeloyl-D-alanyl-D-alanine + di-trans,octa-cis-undecaprenyl phosphate = di-trans,octa-cis-undecaprenyl diphospho-N-acetyl-alpha-D-muramoyl-L-alanyl-D-glutamyl-meso-2,6-diaminopimeloyl-D-alanyl-D-alanine + UMP [RHEA:28386]
Member: undecaprenyldiphospho-muramoylpentapeptide beta-N-acetylglucosaminyltransferase (EC 2.4.1.227). Genes: murG (HNQ55_000228, A0A7X0TS59)
  di-trans,octa-cis-undecaprenyl diphospho-N-acetyl-alpha-D-muramoyl-L-alanyl-D-glutamyl-meso-2,6-diaminopimeloyl-D-alanyl-D-alanine + UDP-N-acetyl-alpha-D-glucosamine = di-trans,octa-cis-undecaprenyl diphospho-[N-acetyl-alpha-D-glucosaminyl-(1->4)]-N-acetyl-alpha-D-muramoyl-L-alanyl-D-glutamyl-meso-2,6-diaminopimeloyl-D-alanyl-D-alanine + UDP + H(+) [RHEA:31227]
Other members. Genes: ftsI (HNQ55_000222, A0A7X0NE77), HNQ55_000338 (A0A7X0NEA9), mrdA (HNQ55_000341, A0A7X0NEB8), murJ (HNQ55_000377, A0A7X0TS93)
